Organism: Flavobacterium hydrocarbonoxydans. Proteins placed by automatic annotation (unreviewed entries).

Sub-pathway: iminoaspartate from L-aspartate (oxidase route)
Step 1 of 1: L-aspartate oxidase (EC 1.4.3.16). Genes: nadB (GON26_01630, A0A6I4NN11)
  L-aspartate + O2 = iminosuccinate + H2O2 [RHEA:25876]

Sub-pathway: nicotinate D-ribonucleotide from nicotinate
Step 1 of 1: nicotinate phosphoribosyltransferase (EC 6.3.4.21). Genes: pncB (GON26_10255, A0A6I4NUH6)
  5-phospho-alpha-D-ribose 1-diphosphate + nicotinate + ATP + H2O = nicotinate beta-D-ribonucleotide + ADP + phosphate + diphosphate [RHEA:36163]

Sub-pathway: quinolinate from L-kynurenine
Step 1 of 3: kynurenine 3-monooxygenase (EC 1.14.13.9). Genes: kmo (GON26_03270, A0A6I4NFN4)
  L-kynurenine + NADPH + O2 + H(+) = 3-hydroxy-L-kynurenine + NADP(+) + H2O [RHEA:20545]
Step 2 of 3: kynureninase (EC 3.7.1.3). Genes: kynU (GON26_03335, A0A6I4NNX5)
  3-hydroxy-L-kynurenine + H2O = 3-hydroxyanthranilate + L-alanine + H(+) [RHEA:25143]
  L-kynurenine + H2O = anthranilate + L-alanine + H(+) [RHEA:16813]
Step 3 of 3: 3-hydroxyanthranilate 3,4-dioxygenase (EC 1.13.11.6). Genes: nbaC (GON26_19695, A0A6I4NU28)
  3-hydroxyanthranilate + O2 = (2Z,4Z)-2-amino-3-carboxymuconate 6-semialdehyde [RHEA:17953]

Sub-pathway: quinolinate from iminoaspartate
Step 1 of 1: quinolinate synthase (EC 2.5.1.72). Genes: nadA (GON26_01555, A0A6I4NPA3)
  iminosuccinate + dihydroxyacetone phosphate = quinolinate + phosphate + 2 H2O + H(+) [RHEA:25888]

Sub-pathway: nicotinate D-ribonucleotide from quinolinate
Step 1 of 1: nicotinate-nucleotide diphosphorylase (carboxylating) (EC 2.4.2.19). Genes: nadC (GON26_11715, A0A6I4NRD0)
  nicotinate beta-D-ribonucleotide + CO2 + diphosphate = quinolinate + 5-phospho-alpha-D-ribose 1-diphosphate + 2 H(+) [RHEA:12733]

Sub-pathway: deamido-NAD(+) from nicotinate D-ribonucleotide
Step 1 of 1: nicotinate-nucleotide adenylyltransferase (EC 2.7.7.18). Genes: nadD (GON26_04310, A0A6I4NHB4)
  nicotinate beta-D-ribonucleotide + ATP + H(+) = deamido-NAD(+) + diphosphate [RHEA:22860]

Sub-pathway: NAD(+) from deamido-NAD(+) (ammonia route)
Step 1 of 1: NAD(+) synthase (EC 6.3.1.5). Genes: nadE (GON26_12880, A0A6I4NVZ7)
  deamido-NAD(+) + NH4(+) + ATP = AMP + diphosphate + NAD(+) + H(+) [RHEA:21188]

Pathway: NAD(+) biosynthesis (cofactor biosynthesis) in Flavobacterium hydrocarbonoxydans.
